UDP-N-acetylhexosamine pyrophosphorylase (Mummy, isoform B, mmy, UniProt Q8IPJ6)

Organism: Drosophila melanogaster
EC: 2.7.7.23

Reactions catalysed
N-Acetyl-glucosamine 1-phosphate + Uridine triphosphate => Uridine diphosphate-N-acetylglucosamine + Pyrophosphate